Organism: Serpentinimonas maccroryi. Proteins placed by automatic annotation (unreviewed entries).

Member: dTDP-4-dehydrorhamnose 3,5-epimerase (EC 5.1.3.13). Genes: rfbC (SMCB_1897, A0A060NRY1)
  dTDP-4-dehydro-6-deoxy-alpha-D-glucose = dTDP-4-dehydro-beta-L-rhamnose [RHEA:16969]
Member: dTDP-4-dehydrorhamnose reductase (EC 1.1.1.133). Genes: SMCB_1899 (A0A060NQR6)
  dTDP-beta-L-rhamnose + NADP(+) = dTDP-4-dehydro-beta-L-rhamnose + NADPH + H(+) [RHEA:21796]

Pathway: dTDP-L-rhamnose biosynthesis (carbohydrate biosynthesis) in Serpentinimonas maccroryi.
